Organism: Fodinibius sediminis. Proteins placed by automatic annotation (unreviewed entries).

Sub-pathway: AMP from IMP
Step 1 of 2: adenylosuccinate synthase (EC 6.3.4.4). Genes: purA (SAMN06265218_11263, A0A521DYL6)
  IMP + L-aspartate + GTP = N(6)-(1,2-dicarboxyethyl)-AMP + GDP + phosphate + 2 H(+) [RHEA:15753]
Step 2 of 2: adenylosuccinate lyase (EC 4.3.2.2). Genes: SAMN06265218_11760 (A0A521EMM6)
  N(6)-(1,2-dicarboxyethyl)-AMP = fumarate + AMP [RHEA:16853]
  (2S)-2-[5-amino-1-(5-phospho-beta-D-ribosyl)imidazole-4-carboxamido]succinate = 5-amino-1-(5-phospho-beta-D-ribosyl)imidazole-4-carboxamide + fumarate [RHEA:23920]

Pathway: AMP biosynthesis via de novo pathway (purine metabolism) in Fodinibius sediminis.
